MapMan bin: Coenzyme metabolism > tetrapyrrol biosynthesis > heme biosynthesis and modification > heme oxygenase
Species: Davidia involucrata
Database: MapMan bin assignment (PLAZA 5.0)
Identifier: 7.12.5.2
Parent bin: Coenzyme metabolism > tetrapyrrol biosynthesis > heme biosynthesis and modification

Genes assigned to this bin (5):
Dinv39335 Dinv41509 Dinv36525 Dinv35981 Dinv41508
